Organism: Marchantia polymorpha
Source: MapMan bin assignment (MapMan store resource 538)

Genes assigned to this bin (3):
- mapoly0020s0027
- mapoly0052s0071
- mapoly0214s0005

MapMan bin: Coenzyme metabolism > NAD/NADP biosynthesis > NAD kinase
Identifier: 7.9.5
Parent bin: Coenzyme metabolism > NAD/NADP biosynthesis
